One subsystem of EMBL GEMs Bacillus oryziterrae ZYK, a genome-scale metabolic model of Bacillus oryziterrae ZYK: 65 reactions and 34 genes.
The model file names no subsystems; reactions are grouped by the subsystem or pathway that their identifiers have in BiGG, VMH, KEGG or MetaCyc, so a group may be only a fragment of its pathway.

- Dodecanoyl-ACP (n-C12:0ACP) + H+ + Malonyl-[acyl-carrier protein] => 3-Oxotetradecanoyl-[acyl-carrier protein] + Acyl carrier protein + CO2 in the cytosol. 3-oxoacyl-[acyl-carrier-protein] synthase (n-C14:0) (EC 2.3.1.86), no gene assigned.
- 3-Oxotetradecanoyl-[acyl-carrier protein] + H+ + Nicotinamide adenine dinucleotide phosphate - reduced <=> (R)-3-Hydroxytetradecanoyl-[acyl-carrier protein] + Nicotinamide adenine dinucleotide phosphate in the cytosol. 3-oxoacyl-[acyl-carrier-protein] reductase (n-C14:0) (EC 2.3.1.86), encoded by WP_017753824.1 or WP_017755214.1.
- (R)-3-Hydroxytetradecanoyl-[acyl-carrier protein] => H2O + Trans-Tetradec-2-enoyl-[acyl-carrier protein] in the cytosol. 3-hydroxyacyl-[acyl-carrier-protein] dehydratase (n-C14:0) (EC 4.2.1.59), no gene assigned.
- H+ + Nicotinamide adenine dinucleotide - reduced + Trans-Tetradec-2-enoyl-[acyl-carrier protein] => Myristoyl-ACP (n-C14:0ACP) + Nicotinamide adenine dinucleotide in the cytosol. Enoyl-[acyl-carrier-protein] reductase (NADH) (n-C14:0) (EC 2.3.1.-), encoded by WP_017756339.1.
- H+ + Malonyl-[acyl-carrier protein] + Myristoyl-ACP (n-C14:0ACP) => 3-Oxohexadecanoyl-[acyl-carrier protein] + Acyl carrier protein + CO2 in the cytosol. 3-oxoacyl-[acyl-carrier-protein] synthase (n-C16:0) (EC 2.3.1.86), no gene assigned.
- 3-Oxohexadecanoyl-[acyl-carrier protein] + H+ + Nicotinamide adenine dinucleotide phosphate - reduced <=> R-3-hydroxypalmitoyl-[acyl-carrier protein] + Nicotinamide adenine dinucleotide phosphate in the cytosol. 3-oxoacyl-[acyl-carrier-protein] reductase (n-C16:0) (EC 2.3.1.86), encoded by WP_017753824.1 or WP_017755214.1.
- R-3-hydroxypalmitoyl-[acyl-carrier protein] => H2O + Trans-Hexadec-2-enoyl-[acyl-carrier protein] in the cytosol. 3-hydroxyacyl-[acyl-carrier-protein] dehydratase (n-C16:0) (EC 4.2.1.59), no gene assigned.
- H+ + Nicotinamide adenine dinucleotide - reduced + Trans-Hexadec-2-enoyl-[acyl-carrier protein] => Nicotinamide adenine dinucleotide + Palmitoyl-ACP (n-C16:0ACP) in the cytosol. Enoyl-[acyl-carrier-protein] reductase (NADH) (n-C16:0) (EC 1.3.1.9), encoded by WP_017756339.1.
- H+ + Malonyl-[acyl-carrier protein] + Palmitoyl-ACP (n-C16:0ACP) => 3-Oxooctadecanoyl-[acyl-carrier protein] + Acyl carrier protein + CO2 in the cytosol. 3-oxoacyl-[acyl-carrier-protein] synthase (n-C18:0) (EC 2.3.1.41), no gene assigned.
- 3-Oxooctadecanoyl-[acyl-carrier protein] + H+ + Nicotinamide adenine dinucleotide phosphate - reduced <=> (R)-3-Hydroxyoctadecanoyl-[acyl-carrier protein] + Nicotinamide adenine dinucleotide phosphate in the cytosol. 3-oxoacyl-[acyl-carrier-protein] reductase (n-C18:0) (EC 1.1.1.100), encoded by WP_017753824.1 or WP_017755214.1.
- (R)-3-Hydroxyoctadecanoyl-[acyl-carrier protein] => H2O + Trans-octadec-2-enoyl-[acyl-carrier protein] in the cytosol. 3-hydroxyacyl-[acyl-carrier-protein] dehydratase (n-C18:0) (EC 4.2.1.61), no gene assigned.
- H+ + Nicotinamide adenine dinucleotide - reduced + Trans-octadec-2-enoyl-[acyl-carrier protein] => Nicotinamide adenine dinucleotide + Octadecanoyl-ACP (n-C18:0ACP) in the cytosol. Enoyl-[acyl-carrier-protein] reductase (NADH) (n-C18:0) (EC 1.3.1.9), encoded by WP_017756339.1.
- Acyl carrier protein + ATP + Hexadecanoate (n-C16:0) => AMP + Palmitoyl-ACP (n-C16:0ACP) + Diphosphate in the cytosol. Acyl-[acyl-carrier-protein] synthetase  (n-C16:0) (EC 6.2.1.20), no gene assigned.
- Acyl carrier protein + ATP + Hexadecenoate (n-C16:1) => AMP + Cis-hexadec-9-enoyl-[acyl-carrier protein] (n-C16:1) + Diphosphate in the cytosol. Acyl-[acyl-carrier-protein] synthetase  (n-C16:1), no gene assigned.
- H+ + Cis-hexadec-9-enoyl-[acyl-carrier protein] (n-C16:1) + Malonyl-[acyl-carrier protein] => 3-oxo-cis-vacc-11-enoyl-[acyl-carrier protein] + Acyl carrier protein + CO2 in the cytosol. 3-oxoacyl-[acyl-carrier-protein] synthase (n-C18:1) (EC 2.3.1.179), no gene assigned.
- 3-oxo-cis-vacc-11-enoyl-[acyl-carrier protein] + H+ + Nicotinamide adenine dinucleotide phosphate - reduced => (R)-3-hydroxy-cis-vacc-11-enoyl-[acyl-carrier protein] + Nicotinamide adenine dinucleotide phosphate in the cytosol. 3-oxoacyl-[acyl-carrier-protein] reductase (n-C18:1) (EC 1.1.1.100), encoded by WP_017753824.1 or WP_017755214.1.
- (R)-3-hydroxy-cis-vacc-11-enoyl-[acyl-carrier protein] => H2O + Trans-3-cis-11-vacceoyl-[acyl-carrier protein] in the cytosol. 3-hydroxyacyl-[acyl-carrier-protein] dehydratase (n-C18:1) (EC 4.2.1.61), no gene assigned.
- H+ + Nicotinamide adenine dinucleotide - reduced + Trans-3-cis-11-vacceoyl-[acyl-carrier protein] => Nicotinamide adenine dinucleotide + Cis-octadec-11-enoyl-[acyl-carrier protein] (n-C18:1) in the cytosol. Enoyl-[acyl-carrier-protein] reductase (NADH) (n-C18:1) (EC 1.3.1.9), encoded by WP_017756339.1.
- Acyl carrier protein + ATP + Octadecanoate (n-C18:0) => AMP + Octadecanoyl-ACP (n-C18:0ACP) + Diphosphate in the cytosol. Acyl-[acyl-carrier-protein] synthetase  (n-C18:0) (EC 6.2.1.20), no gene assigned.
- 2 D-Alanine + ATP <=> ADP + D-Alanyl-D-alanine + H+ + Phosphate in the cytosol. D-alanine-D-alanine ligase (reversible) (EC 6.3.2.4), encoded by WP_017755612.1.
- D-Alanyl-D-alanine + ATP + UDP-N-acetylmuramoyl-L-alanyl-D-gamma-glutamyl-meso-2,6-diaminopimelate => ADP + H+ + Phosphate + UDP-N-acetylmuramoyl-L-alanyl-D-glutamyl-meso-2,6-diaminopimeloyl-D-alanyl-D-alanine in the cytosol. UDP-N-acetylmuramoyl-L-alanyl-D-glutamyl-meso-2,6-diaminopimeloyl-D-alanyl-D-alanine synthetase (EC 6.3.2.10), encoded by WP_017753628.1 or WP_017753908.1 or WP_017753910.1 or WP_017753914.1.
- Undecaprenyl phosphate + UDP-N-acetylmuramoyl-L-alanyl-D-glutamyl-meso-2,6-diaminopimeloyl-D-alanyl-D-alanine => Undecaprenyl-diphospho-N-acetylmuramoyl-L-alanyl-D-glutamyl-meso-2,6-diaminopimeloyl-D-alanyl-D-alanine + UMP in the cytosol. Phospho-N-acetylmuramoyl-pentapeptide-transferase (meso-2,6-diaminopimelate) (EC 2.7.8.13), encoded by WP_017753629.1.
- UDP-N-acetyl-D-glucosamine + Undecaprenyl-diphospho-N-acetylmuramoyl-L-alanyl-D-glutamyl-meso-2,6-diaminopimeloyl-D-alanyl-D-alanine => H+ + Undecaprenyl-diphospho-N-acetylmuramoyl-(N-acetylglucosamine)-L-ala-D-glu-meso-2,6-diaminopimeloyl-D-ala-D-ala + UDP in the cytosol. UDP-N-acetylglucosamine-N-acetylmuramyl-(pentapeptide)pyrophosphoryl-undecaprenol N-acetylglucosamine transferase (EC 2.4.1.227), encoded by WP_017753632.1 or WP_017755464.1.
- Undecaprenyl-diphospho-N-acetylmuramoyl-(N-acetylglucosamine)-L-ala-D-glu-meso-2,6-diaminopimeloyl-D-ala-D-ala [cytosol] <=> Undecaprenyl-diphospho-N-acetylmuramoyl-(N-acetylglucosamine)-L-ala-D-glu-meso-2,6-diaminopimeloyl-D-ala-D-ala [extracellular space]. PBP substrate translocator, encoded by WP_017753635.1.
- Two linked disacharide pentapeptide murein units (uncrosslinked, middle of chain) + Undecaprenyl-diphospho-N-acetylmuramoyl-(N-acetylglucosamine)-L-ala-D-glu-meso-2,6-diaminopimeloyl-D-ala-D-ala => H+ + Three linked disacharide pentapeptide murein units (uncrosslinked, middle of chain) + Undecaprenyl diphosphate in the extracellular space. Murein polymerizing transglycosylase 2 (three linked units), encoded by WP_017756138.1.
- Three linked disacharide pentapeptide murein units (uncrosslinked, middle of chain) => 2 D-Alanine + Three disacharide linked murein units (pentapeptide crosslinked tetrapeptide (A2pm->D-ala) tetrapeptide corsslinked tetrapeptide (A2pm->D-ala)) (middle of chain) in the extracellular space. Murein crosslinking transpeptidase 1A:(A2pm->D-ala) (periplasm), encoded by WP_017756138.1.
- H2O + Three disacharide linked murein units (pentapeptide crosslinked tetrapeptide (A2pm->D-ala) tetrapeptide corsslinked tetrapeptide (A2pm->D-ala)) (middle of chain) => D-Alanine + Three disacharide linked murein units (tetrapeptide crosslinked tetrapeptide (A2pm->D-ala) & tetrapeptide corsslinked tetrapeptide (A2pm->D-ala)) (middle of chain) in the extracellular space. Murein D,D-carboxypeptidase (murein5px4px4p) (periplasm) (EC 3.4.16.4), encoded by WP_017755202.1 or WP_017755656.1.
- H2O + Undecaprenyl diphosphate => H+ + Phosphate + Undecaprenyl phosphate in the extracellular space. Undecaprenyl-diphosphatase (periplasm), encoded by WP_017754620.1.
- 2 Undecaprenyl-diphospho-N-acetylmuramoyl-(N-acetylglucosamine)-L-ala-D-glu-meso-2,6-diaminopimeloyl-D-ala-D-ala => 2 H+ + Two linked disacharide pentapeptide murein units (uncrosslinked, middle of chain) + 2 Undecaprenyl diphosphate in the extracellular space. Murein polymerizing transglycosylase, encoded by WP_017756138.1.
- Two linked disacharide pentapeptide murein units (uncrosslinked, middle of chain) => D-Alanine + Two disacharide linked murein units, pentapeptide crosslinked tetrapeptide (A2pm->D-ala) (middle of chain) in the extracellular space. Murein crosslinking transpeptidase 1A:(A2pm->D-ala) (periplasm), encoded by WP_017756138.1.
- H2O + Two disacharide linked murein units, pentapeptide crosslinked tetrapeptide (A2pm->D-ala) (middle of chain) => D-Alanine + Two disacharide linked murein units, tetrapeptide corsslinked tetrapeptide (A2pm->D-ala) (middle of chain) in the extracellular space. Murein D,D-carboxypeptidase (murein5px4p) (periplasm) (EC 3.4.16.4), encoded by WP_017755202.1 or WP_017755656.1.
- Two linked disacharide pentapeptide murein units (uncrosslinked, middle of chain) => D-Alanyl-D-alanine + Two disacharide linked murein units, pentapeptide corsslinked tripeptide (A2pm->A2pm) (middle of chain) in the extracellular space. Murein crosslinking transpeptidase 1B:(A2pm->A2pm) (periplasm), encoded by WP_017756138.1.
- H2O + Two linked disacharide pentapeptide murein units (uncrosslinked, middle of chain) => D-Alanine + Two linked disacharide pentapeptide and tetrapeptide murein units (uncrosslinked, middle of chain) in the extracellular space. Murein D,D-carboxypeptidase (murein5p5p) (periplasm) (EC 3.4.16.4), encoded by WP_017755202.1 or WP_017755656.1.
- H2O + Two linked disacharide pentapeptide and tetrapeptide murein units (uncrosslinked, middle of chain) => D-Alanine + Two linked disacharide tetrapeptide murein units (uncrosslinked, middle of chain) in the extracellular space. Murein D,D-carboxypeptidase (murein5p4p) (periplasm) (EC 3.4.16.4), encoded by WP_017755202.1 or WP_017755656.1.
- Ethanolamine => Acetaldehyde + Ammonium in the cytosol. Ethanolamine ammonia-lyase (EC 4.3.1.7), no gene assigned.
- ATP [cytosol] + Coenzyme A [cytosol] + Decanoate (n-C10:0) [periplasm] + H+ [periplasm] => AMP [cytosol] + Decanoyl-CoA (n-C10:0CoA) [cytosol] + H+ [cytosol] + Diphosphate [cytosol]. Fatty-acid-CoA ligase (decanoate transport via vectoral Co-A coupling), encoded by WP_017755162.1 or WP_017755167.1.
- ATP [cytosol] + Coenzyme A [cytosol] + Dodecanoate (n-C12:0) [periplasm] + H+ [periplasm] => AMP [cytosol] + Dodecanoyl-CoA (n-C12:0CoA) [cytosol] + H+ [cytosol] + Diphosphate [cytosol]. Fatty-acid-CoA ligase (dodecanoate transport via vectoral Co-A coupling), encoded by WP_017755162.1 or WP_017755167.1.
- ATP [cytosol] + Coenzyme A [cytosol] + H+ [periplasm] + Tetradecanoate (n-C14:0) [periplasm] => AMP [cytosol] + H+ [cytosol] + Diphosphate [cytosol] + Tetradecanoyl-CoA (n-C14:0CoA) [cytosol]. Fatty-acid-CoA ligase (tetradecanoate transport via vectoral Co-A coupling), encoded by WP_017755162.1 or WP_017755167.1.
- H2O + Tetradecanoyl-CoA (n-C14:0CoA) => Coenzyme A + H+ + Tetradecanoate (n-C14:0) in the cytosol. Fatty-acid-CoA thioesterase (tetradecanoate) (EC 3.1.2.2), encoded by WP_017754488.1.
- ATP [cytosol] + Coenzyme A [cytosol] + H+ [periplasm] + Tetradecenoate (n-C14:1) [periplasm] => AMP [cytosol] + H+ [cytosol] + Diphosphate [cytosol] + Tetradecenoyl-CoA (n-C14:1CoA) [cytosol]. Fatty-acid-CoA ligase (tetradecenoate transport via vectoral Co-A coupling), encoded by WP_017755162.1 or WP_017755167.1.
- H2O + Tetradecenoyl-CoA (n-C14:1CoA) => Coenzyme A + H+ + Tetradecenoate (n-C14:1) in the cytosol. Fatty-acid-CoA thioesterase (tetradecenoate), no gene assigned.
- ATP [cytosol] + Coenzyme A [cytosol] + H+ [periplasm] + Hexadecanoate (n-C16:0) [periplasm] => AMP [cytosol] + H+ [cytosol] + Palmitoyl-CoA (n-C16:0CoA) [cytosol] + Diphosphate [cytosol]. Fatty-acid-CoA ligase (hexadecanoate transport via vectoral Co-A coupling), encoded by WP_017755162.1 or WP_017755167.1.
- H2O + Palmitoyl-CoA (n-C16:0CoA) => Coenzyme A + H+ + Hexadecanoate (n-C16:0) in the cytosol. Fatty-acid-CoA thioesterase (hexadecanoate) (EC 3.1.2.22), encoded by WP_017754488.1.
- ATP [cytosol] + Coenzyme A [cytosol] + H+ [periplasm] + Hexadecenoate (n-C16:1) [periplasm] => AMP [cytosol] + H+ [cytosol] + Hexadecenoyl-CoA (n-C16:1CoA) [cytosol] + Diphosphate [cytosol]. Fatty-acid-CoA ligase (hexadecenoate transport via vectoral Co-A coupling), encoded by WP_017755162.1 or WP_017755167.1.
- H2O + Hexadecenoyl-CoA (n-C16:1CoA) => Coenzyme A + H+ + Hexadecenoate (n-C16:1) in the cytosol. Fatty-acid-CoA thioesterase (hexadecenoate), encoded by WP_017754488.1.
- ATP [cytosol] + Coenzyme A [cytosol] + H+ [periplasm] + Octadecanoate (n-C18:0) [periplasm] => AMP [cytosol] + H+ [cytosol] + Diphosphate [cytosol] + Stearoyl-CoA (n-C18:0CoA) [cytosol]. Fatty-acid-CoA ligase (octadecanoate transport via vectoral Co-A coupling), encoded by WP_017755162.1 or WP_017755167.1.
- ATP [cytosol] + Coenzyme A [cytosol] + H+ [periplasm] + Octadecenoate (n-C18:1) [periplasm] => AMP [cytosol] + H+ [cytosol] + Octadecenoyl-CoA (n-C18:1CoA) [cytosol] + Diphosphate [cytosol]. Fatty-acid-CoA ligase (octadecenoate transport via vectoral Co-A coupling), encoded by WP_017755162.1 or WP_017755167.1.
- ATP [cytosol] + Coenzyme A [cytosol] + H+ [periplasm] + Hexanoate (n-C6:0) [periplasm] => AMP [cytosol] + H+ [cytosol] + Hexanoyl-CoA (n-C6:0CoA) [cytosol] + Diphosphate [cytosol]. Fatty-acid-CoA ligase (hexanoate transport via vectoral Co-A coupling), encoded by WP_017755162.1 or WP_017755167.1.
- ATP [cytosol] + Coenzyme A [cytosol] + H+ [periplasm] + Octanoate (n-C8:0) [periplasm] => AMP [cytosol] + H+ [cytosol] + Octanoyl-CoA (n-C8:0CoA) [cytosol] + Diphosphate [cytosol]. Fatty-acid-CoA ligase (octanoate transport via vectoral Co-A coupling), encoded by WP_017755162.1 or WP_017755167.1.
- Acetyl-CoA + D-Glucosamine 1-phosphate => N-Acetyl-D-glucosamine 1-phosphate + Coenzyme A + H+ in the cytosol. Glucosamine-1-phosphate N-acetyltransferase (EC 2.3.1.157), encoded by WP_017754918.1.
- N-Acetyl-D-glucosamine 1-phosphate + H+ + UTP => Diphosphate + UDP-N-acetyl-D-glucosamine in the cytosol. UDP-N-acetylglucosamine diphosphorylase (EC 2.7.7.23), encoded by WP_017754918.1.
- Phosphoenolpyruvate + UDP-N-acetyl-D-glucosamine => Phosphate + UDP-N-acetyl-3-O-(1-carboxyvinyl)-D-glucosamine in the cytosol. UDP-N-acetylglucosamine 1-carboxyvinyltransferase (EC 2.5.1.7), encoded by WP_017756580.1 or WP_017756627.1.
- H+ + Nicotinamide adenine dinucleotide phosphate - reduced + UDP-N-acetyl-3-O-(1-carboxyvinyl)-D-glucosamine => Nicotinamide adenine dinucleotide phosphate + UDP-N-acetylmuramate in the cytosol. UDP-N-acetylenolpyruvoylglucosamine reductase (EC 1.3.1.98), encoded by WP_017753633.1.
- L-Alanine + ATP + UDP-N-acetylmuramate => ADP + H+ + Phosphate + UDP-N-acetylmuramoyl-L-alanine in the cytosol. UDP-N-acetylmuramoyl-L-alanine synthetase (EC 6.3.2.8), encoded by WP_026092521.1.
- ATP + D-Glutamate + UDP-N-acetylmuramoyl-L-alanine => ADP + H+ + Phosphate + UDP-N-acetylmuramoyl-L-alanyl-D-glutamate in the cytosol. UDP-N-acetylmuramoyl-L-alanyl-D-glutamate synthetase (EC 6.3.2.9), encoded by WP_017753630.1.
- Meso-2,6-Diaminoheptanedioate + ATP + UDP-N-acetylmuramoyl-L-alanyl-D-glutamate => ADP + H+ + Phosphate + UDP-N-acetylmuramoyl-L-alanyl-D-gamma-glutamyl-meso-2,6-diaminopimelate in the cytosol. UDP-N-acetylmuramoyl-L-alanyl-D-glutamyl-meso-2,6-diaminopimelate synthetase (EC 6.3.2.13), encoded by WP_026092347.1.
- D-Glucose 1-phosphate + H+ + UTP => Diphosphate + UDPglucose in the cytosol. UTP-glucose-1-phosphate uridylyltransferase (irreversible) (EC 2.7.7.9), encoded by WP_017756712.1.
- H2O + 2 Nicotinamide adenine dinucleotide + UDPglucose => 3 H+ + 2 Nicotinamide adenine dinucleotide - reduced + UDP-D-glucuronate in the cytosol. UDPglucose 6-dehydrogenase (EC 1.1.1.22), encoded by WP_017756711.1.
- GDP-D-mannose + H2O => GDP + H+ + D-Mannose in the cytosol. GDP-mannose mannosyl hydrolase, no gene assigned.
- D-Fructose 6-phosphate + L-Glutamine => D-Glucosamine 6-phosphate + L-Glutamate in the cytosol. Glutamine-fructose-6-phosphate transaminase (EC 2.6.1.16), encoded by WP_017754728.1.
- D-Glucosamine 1-phosphate <=> D-Glucosamine 6-phosphate in the cytosol. Phosphoglucosamine mutase (EC 5.4.2.10), encoded by WP_017754727.1.
- D-Glutamate <=> L-Glutamate in the cytosol. Glutamate racemase (EC 5.1.1.3), encoded by WP_017756011.1.
- H2O + Two linked disacharide pentapeptide and tripeptide murein units (uncrosslinked, middle of chain) => D-Alanine + Two linked disacharide tetrapeptide and tripeptide murein units (uncrosslinked, middle of chain) in the extracellular space. Murein D,D-carboxypeptidase (murein5p3p) (periplasm) (EC 3.4.16.4), encoded by WP_017755202.1 or WP_017755656.1.
- H2O + 1D-myo-Inositol 1-phosphate => Myo-Inositol + Phosphate in the cytosol. Myo-inositol 1-phosphatase (EC 3.1.3.25), encoded by WP_017753574.1.
- H2O + Undecaprenyl diphosphate => H+ + Phosphate + Undecaprenyl phosphate in the cytosol. Undecaprenyl-diphosphatase, encoded by WP_017754620.1 or WP_017754741.1 or WP_051023142.1.

Genes: WP_017753824.1, WP_017755214.1, WP_017755612.1, WP_017756339.1, WP_017754488.1, WP_017755162.1, WP_017755167.1, WP_017754918.1, WP_017756712.1, WP_017754728.1, WP_017756011.1, WP_017756138.1, WP_017755202.1, WP_017755656.1, WP_017753574.1, WP_017753629.1, WP_017754727.1, WP_026092347.1, WP_017753635.1, WP_017756580.1, WP_017756627.1, WP_017753632.1, WP_017755464.1, WP_017753630.1, WP_026092521.1, WP_017753633.1, WP_017754620.1, WP_017754741.1, WP_051023142.1, WP_017756711.1, WP_017753628.1, WP_017753908.1, WP_017753910.1, WP_017753914.1

Subsystem: Cell Envelope Biosynthesis